Organism: Oryza brachyantha
Source: MapMan bin assignment (PLAZA 5.0)

Genes assigned to this bin (2):
- LOC102708474 (DEAD-box ATP-dependent RNA helicase 15)
- LOC102708189 (DEAD-box ATP-dependent RNA helicase 15-like)

MapMan bin: RNA processing > messenger ribonucleoparticle (mRNP) export > TREX/THO mRNP trafficking complex > helicase (UAP56)
Identifier: 16.10.1.3
Parent bin: RNA processing > messenger ribonucleoparticle (mRNP) export > TREX/THO mRNP trafficking complex
